A KEGG organism pathway
Organism: Macrococcoides bohemicum (Prokaryotes > Bacteria > Bacilli > Macrococcoides)
Genes are placed on KEGG's reference pathway by orthology. The organism may not use every step.

[Reactions]
- D-Ornithine <=> 5-Amino-2-oxopentanoic acid. D-Ornithine + 2-Oxo acid <=> 5-Amino-2-oxopentanoic acid + D-Amino acid (R02459, EC 2.6.1.21). Catalysed by D-alanine transaminase: dat (HT586_09010).
- D-Arginine <=> 5-Guanidino-2-oxopentanoate. D-Arginine + 2-Oxo acid <=> 5-Guanidino-2-oxopentanoate + D-Amino acid (R02924, EC 2.6.1.21). Catalysed by D-alanine transaminase: dat.
- L-Alanine <=> D-Alanine (R00401, EC 5.1.1.1). Catalysed by alanine racemase: HT586_06695, alr (HT586_10785).
- D-Alanine <=> Pyruvate. D-Alanine + 2-Oxoglutarate <=> Pyruvate + D-Glutamate (R01148, EC 2.6.1.21). Catalysed by D-alanine transaminase: dat.
- D-Alanine => D-Alanyl-D-alanine. ATP + 2 D-Alanine <=> ADP + Orthophosphate + D-Alanyl-D-alanine (R01150, EC 6.3.2.4). Catalysed by D-alanine-D-alanine ligase: HT586_10820.
- D-Alanine <=> Pyruvate. D-Amino acid + Pyruvate <=> 2-Oxo acid + D-Alanine (R01344, EC 2.6.1.21). Catalysed by D-alanine transaminase: dat.
- D-Glutamine => D-Glutamate. D-Glutamine + H2O <=> D-Glutamate + Ammonia (R01579, EC 3.5.1.2). Catalysed by phosphoribosylformylglycinamidine synthase subunit PurQ / glutaminase: purQ (HT586_04790).
- D-Glutamate => UDP-N-acetylmuramoyl-L-alanyl-D-glutamate. ATP + UDP-N-acetylmuramoyl-L-alanine + D-Glutamate <=> ADP + Orthophosphate + UDP-N-acetylmuramoyl-L-alanyl-D-glutamate (R02783, EC 6.3.2.9). Catalysed by UDP-N-acetylmuramoylalanine--D-glutamate ligase: HT586_05160.
- N-Acetyl-D-glutamate <=> N-Acetyl-L-glutamate (R13097, EC 5.1.1.25). Catalysed by L-Ala-D/L-Glu epimerase / N-acetyl-D-glutamate racemase: HT586_08195, HT586_12175.
- L-Glutamate <=> D-Glutamate (R00260, EC 5.1.1.3). Catalysed by glutamate racemase: racE (HT586_08410).
- D-Phenylalanine <=> Phenylpyruvate. D-Phenylalanine + 2-Oxoglutarate <=> Phenylpyruvate + D-Glutamate (R01582, EC 2.6.1.21). Catalysed by D-alanine transaminase: dat.
- meso-2,6-Diaminoheptanedioate => L-Lysine. meso-2,6-Diaminoheptanedioate <=> L-Lysine + CO2 (R00451, EC 4.1.1.20). Catalysed by diaminopimelate decarboxylase: lysA (HT586_06700).
- D-Lysine => 6-Amino-2-oxohexanoate. D-Lysine + 2-Oxo acid <=> 6-Amino-2-oxohexanoate + D-Amino acid (R02851, EC 2.6.1.21). Catalysed by D-alanine transaminase: dat.

Name of this pathway: D-Amino acid metabolism - Macrococcoides bohemicum
KEGG pathway mboe00470
Class: Metabolism > Metabolism of other amino acids
